A KEGG organism pathway
Organism: Paenacidovorax monticola (Prokaryotes > Bacteria > Betaproteobacteria > Paenacidovorax)
The steps and any description are KEGG's general ones. This genome's genes are matched to them by orthology.

Reactions
- (2E)-3-[(3aS,4S,5R,7aS)-5-Hydroxy-7a-methyl-1-oxooctahydro-1H-inden-4-yl]prop-2-enoyl-CoA => 3-[(3aS,4S,5R,7aS)-5-Hydroxy-7a-methyl-1-oxooctahydro-1H-inden-4-yl]-3-hydroxypropanoyl-CoA. (2E)-3-[(3aS,4S,5R,7aS)-5-Hydroxy-7a-methyl-1-oxooctahydro-1H-inden-4-yl]prop-2-enoyl-CoA + H2O <=> 3-[(3aS,4S,5R,7aS)-5-Hydroxy-7a-methyl-1-oxooctahydro-1H-inden-4-yl]-3-hydroxypropanoyl-CoA (R13477, EC 4.2.1.-). Catalysed by enoyl-CoA hydratase: H9L24_11365.
- 3-[(3aS,4S,5R,7aS)-5-Hydroxy-7a-methyl-1-oxooctahydro-1H-inden-4-yl]-3-oxopropanoyl-CoA => Acetyl-CoA + (3aS,4S,5R,7aS)-5-Hydroxy-7a-methyl-1-oxooctahydro-1H-indene-4-carboxyl-CoA. 3-[(3aS,4S,5R,7aS)-5-Hydroxy-7a-methyl-1-oxooctahydro-1H-inden-4-yl]-3-oxopropanoyl-CoA + CoA <=> (3aS,4S,5R,7aS)-5-Hydroxy-7a-methyl-1-oxooctahydro-1H-indene-4-carboxyl-CoA + Acetyl-CoA (R13479, EC 2.3.1.16). Catalysed by acetyl-CoA acyltransferase: H9L24_02040, H9L24_03355, H9L24_04610, H9L24_12460.
- 9-Carboxy-6-methyl-3,7-dioxononanoyl-CoA => Acetyl-CoA + 7-Carboxy-4-methyl-5-oxoheptanoyl-CoA. 9-Carboxy-6-methyl-3,7-dioxononanoyl-CoA + CoA <=> 7-Carboxy-4-methyl-5-oxoheptanoyl-CoA + Acetyl-CoA (R13483, EC 2.3.1.16). Catalysed by acetyl-CoA acyltransferase: H9L24_02040, H9L24_03355, H9L24_04610, H9L24_12460.
- (2E)-7-Carboxy-4-methyl-5-oxohept-2-enoyl-CoA => 7-Carboxy-3-hydroxy-4-methyl-5-oxoheptanoyl-CoA. (2E)-7-Carboxy-4-methyl-5-oxohept-2-enoyl-CoA + H2O <=> 7-Carboxy-3-hydroxy-4-methyl-5-oxoheptanoyl-CoA (R13485, EC 4.2.1.-). Catalysed by enoyl-CoA hydratase: H9L24_15600.
- 2-Hydroxy-cis-hex-2,4-dienoate => 4-Hydroxy-2-oxohexanoic acid. 2-Hydroxy-cis-hex-2,4-dienoate + H2O <=> 4-Hydroxy-2-oxohexanoic acid (R05864, EC 4.2.1.132). Catalysed by 2-oxopent-4-enoate/cis-2-oxohex-4-enoate hydratase: dmpE (H9L24_14185).
- 4-Hydroxy-2-oxohexanoic acid => Pyruvate + Propanal. Propanal + Pyruvate <=> 4-Hydroxy-2-oxohexanoic acid (R05298, EC 4.1.3.43). Catalysed by 4-hydroxy-2-oxovalerate/4-hydroxy-2-oxohexanoate aldolase: dmpG (H9L24_14175).
- Propanal <=> Propanoyl-CoA. Propanal + NAD+ + CoA <=> Propanoyl-CoA + NADH + H+ (R09097, EC 1.2.1.87). Catalysed by acetaldehyde/propanal dehydrogenase: H9L24_14180.
- 3,24-Dioxocholest-4-en-26-oyl-CoA => Propanoyl-CoA + 3-Oxochol-4-en-24-oyl-CoA. 3,24-Dioxocholest-4-en-26-oyl-CoA + CoA <=> 3-Oxochol-4-en-24-oyl-CoA + Propanoyl-CoA (R13467, EC 2.3.1.16). Catalysed by acetyl-CoA acyltransferase: H9L24_02040, H9L24_03355, H9L24_04610, H9L24_12460.
- 3,22-Dioxochol-4-en-24-oyl-CoA => Acetyl-CoA + 3-Oxopregnene-20-carboxyl-CoA. 3,22-Dioxochol-4-en-24-oyl-CoA + CoA <=> 3-Oxopregnene-20-carboxyl-CoA + Acetyl-CoA (R13471, EC 2.3.1.16). Catalysed by acetyl-CoA acyltransferase: H9L24_02040, H9L24_03355, H9L24_04610, H9L24_12460.

Name of this pathway: Steroid degradation - Paenacidovorax monticola
KEGG pathway amon00984
Class: Metabolism > Xenobiotics biodegradation and metabolism
